spermine and spermidine degradation III

Organism: Musa balbisiana
Source: MbalbisianaCyc enzyme list, placed on PMN pathways by enzyme name (computationally predicted pathway/genome database)

Identifier: PWY-6441
Synonyms: polyamine degradation III
Pathway class: Spermine and Spermidine Degradation
Evidence in the reference record: computational

Summary (from the reference record of this pathway):
General Background Polyamines are widespread in both prokaryotes and eukaryotes, with spermine, spermidine, and putrescine being the most abundant ones. Polyamines play important roles in cell growth and differentiation, in responses to abiotic stress such as potassium deficiency, osmotic shock, drought and salt stress, and in plant-pathogen interactions. In plants, polyamines can be degraded via two routes, the so-called terminal catabolic pathway and the back-conversion pathway. In both cases, H2O2 was produced as a by-product. In the terminal catabolic pathway, plant apoplastic polyamine oxidases (PAOs) oxidize spermine and spermidine to 1,3-diaminopropane, H2O2 and the corresponding aminoaldehydes. These compounds cannot be converted directly to other polyamines. Therefore, this route is referred to as the terminal catabolic pathway [PMID 16406305]. In the back-conversion pathway, polyamines are interconverted. The peroxisome-localized PAOs oxidize spermine to spermidine, and consequently oxidize spermidine to putrescine [PMID 18583528]. Putrescine can be further degraded by putrescine oxidase (see putrescine degradation IV). About This Pathway In the back-conversion pathway, unlike in mammals where acetyl-derivatives of spermine and spemidine are the best substrates of PAOs, the plant PAOs characterized so far act much better on spermine and/or spermidine than their acetyl-derivatives [PMID 18583528, 18703589, 16778015].

Reaction steps:
1. spermine + dioxygen + H2O => spermidine + 3-aminopropanal + hydrogen peroxide (EC 1.5.3.17, 1.5.3.16; RXN-9015)
   enzyme: spermine oxidase, encoded by ITC1587_BCHR9_G26309, ITC1587_BCHR2_G03987, ITC1587_BCHR5_G14470, ITC1587_BCHR9_G27416, ITC1587_BCHR3_G05743, ITC1587_BCHRUN_RANDOM_G35996, ITC1587_BCHR3_G08355, ITC1587_BCHR6_G17422, ITC1587_BCHR6_G17423, ITC1587_BCHR6_G17425, ITC1587_BCHR11_G33691, ITC1587_BCHR4_G09901, ITC1587_BCHR4_G10979, ITC1587_BCHR1_G00647, ITC1587_BCHR5_G11711, ITC1587_BCHR5_G12429
2. spermidine + dioxygen + H2O => putrescine + 3-aminopropanal + hydrogen peroxide (EC 1.5.3.17; RXN-12089)
   enzyme: spermidine oxidase, encoded by ITC1587_BCHR9_G26309, ITC1587_BCHR2_G03987, ITC1587_BCHR5_G14470, ITC1587_BCHR9_G27416, ITC1587_BCHR3_G05743, ITC1587_BCHRUN_RANDOM_G35996, ITC1587_BCHR3_G08355, ITC1587_BCHR6_G17422, ITC1587_BCHR6_G17423, ITC1587_BCHR6_G17425, ITC1587_BCHR11_G33691, ITC1587_BCHR4_G09901, ITC1587_BCHR4_G10979, ITC1587_BCHR1_G00647, ITC1587_BCHR5_G11711, ITC1587_BCHR5_G12429

Genes (16): ITC1587_BCHR9_G26309, ITC1587_BCHR2_G03987, ITC1587_BCHR5_G14470, ITC1587_BCHR9_G27416, ITC1587_BCHR3_G05743, ITC1587_BCHRUN_RANDOM_G35996, ITC1587_BCHR3_G08355, ITC1587_BCHR6_G17422, ITC1587_BCHR6_G17423, ITC1587_BCHR6_G17425, ITC1587_BCHR11_G33691, ITC1587_BCHR4_G09901, ITC1587_BCHR4_G10979, ITC1587_BCHR1_G00647, ITC1587_BCHR5_G11711, ITC1587_BCHR5_G12429
